Organism: Zizania palustris. Proteins placed by automatic annotation (unreviewed entries).

Sub-pathway: L-homoserine from L-aspartate
Step 1 of 3: aspartate kinase (EC 2.7.2.4); homoserine dehydrogenase (EC 1.1.1.3). Genes: GUJ93_ZPchr0008g12401 (A0A8J5V4L9), GUJ93_ZPchr0009g1180 (A0A8J5VJ96), GUJ93_ZPchr0010g8610 (A0A8J6BFI7)
  L-aspartate + ATP = 4-phospho-L-aspartate + ADP [RHEA:23776]
  L-homoserine + NAD(+) = L-aspartate 4-semialdehyde + NADH + H(+) [RHEA:15757]
  L-homoserine + NADP(+) = L-aspartate 4-semialdehyde + NADPH + H(+) [RHEA:15761]
Step 3 of 3: homoserine dehydrogenase (EC 1.1.1.3). Genes: GUJ93_ZPchr0011g27624 (A0A8J6BJG0)
  L-homoserine + NADP(+) = L-aspartate 4-semialdehyde + NADPH + H(+) [RHEA:15761]

Pathway: L-methionine biosynthesis via de novo pathway (amino-acid biosynthesis) in Zizania palustris.
